Protoporphyrin-IX biosynthesis in Otolemur garnettii

Class: Porphyrin-containing compound metabolism. Proteins placed by automatic annotation (unreviewed entries).

Sub-pathway: 5-aminolevulinate from glycine
Step 1 of 1: 5-aminolevulinate synthase (EC 2.3.1.37). Genes: ALAS2 (H0WX32)
  succinyl-CoA + glycine + H(+) = 5-aminolevulinate + CO2 + CoA [RHEA:12921]

Sub-pathway: coproporphyrinogen-III from 5-aminolevulinate
Step 1 of 4: porphobilinogen synthase (EC 4.2.1.24). Genes: ALAD (H0XC37)
  2 5-aminolevulinate = porphobilinogen + 2 H2O + H(+) [RHEA:24064]
Step 2 of 4: hydroxymethylbilane synthase (EC 2.5.1.61). Genes: ENSOGAG00000007289.2 (H0WW05)
  4 porphobilinogen + H2O = hydroxymethylbilane + 4 NH4(+) [RHEA:13185]
Step 3 of 4: uroporphyrinogen-III synthase (EC 4.2.1.75). Genes: UROS (H0X3N6)
  hydroxymethylbilane = uroporphyrinogen III + H2O [RHEA:18965]
Step 4 of 4: uroporphyrinogen decarboxylase (EC 4.1.1.37). Genes: UROD (H0X120)
  uroporphyrinogen III + 4 H(+) = coproporphyrinogen III + 4 CO2 [RHEA:19865]
  uroporphyrinogen I + 4 H(+) = coproporphyrinogen I + 4 CO2 [RHEA:31239]

Sub-pathway: protoporphyrinogen-IX from coproporphyrinogen-III (O2 route)
Step 1 of 1: coproporphyrinogen oxidase (EC 1.3.3.3). Genes: ENSOGAG00000004922.2 (H0WQX8)
  coproporphyrinogen III + O2 + 2 H(+) = protoporphyrinogen IX + 2 CO2 + 2 H2O [RHEA:18257]

Sub-pathway: protoporphyrin-IX from protoporphyrinogen-IX
Step 1 of 1: protoporphyrinogen oxidase (EC 1.3.3.4). Genes: PPOX (H0X1U6)
  protoporphyrinogen IX + 3 O2 = protoporphyrin IX + 3 H2O2 [RHEA:25576]
